Citric acid cycle in Brachyspira aalborgi PC3714II
Subsystem of AGORA2 Brachyspira aalborgi PC3714II, a genome-scale metabolic model of Brachyspira aalborgi PC3714II, version 2.01. It holds 7 reactions and 6 genes.

reaction | equation | compartment | EC | gene rule | PMID
ACONTa: aconitase (half-reaction A, Citrate hydro-lyase) | Citrate <=> cis-Aconitate + Water | cytosol | 4.2.1.3 | Brachyspira_aalborgi_PC3714II__.RAST.CDS.264 and unknown gene | -
ACONTb: aconitase (half-reaction B, Isocitrate hydro-lyase) | cis-Aconitate + Water <=> Isocitrate | cytosol | 4.2.1.3 | unknown gene and Brachyspira_aalborgi_PC3714II__.RAST.CDS.264 | -
FRD2: fumarate reductase | Fumarate + Menaquinol 8 => Menaquinone 8 + Succinate | cytosol | 1.3.99.1 | - | -
FRD3: fumarate reductase | 2-Demethylmenaquinol 8 + Fumarate => 2-Demethylmenaquinone 8 + Succinate | cytosol | 1.3.99.1 | - | -
FRD7: fumarate reductase | Fumarate + Ubiquinol-8 => Ubiquinone-8 + Succinate | cytosol | 1.3.99.1 | - | -
OAASr: Oxaloacetate synthase, reversible | Citrate + Coenzyme A + proton <=> Acetyl-CoA + Water + Oxaloacetate | cytosol | 2.3.3.1, 2.3.3.3, 4.1.3.7 | Brachyspira_aalborgi_PC3714II__.RAST.CDS.266 | -
OOR2r: 2-oxoglutarate synthase (rev) | Carbon dioxide + Reduced ferredoxin + Succinyl-CoA <=> 2-Oxoglutarate + Coenzyme A + Oxidized ferredoxin + proton | cytosol | 1.2.7.3 | Brachyspira_aalborgi_PC3714II__.RAST.CDS.413 or Brachyspira_aalborgi_PC3714II__.RAST.CDS.411 or Brachyspira_aalborgi_PC3714II__.RAST.CDS.412 or Brachyspira_aalborgi_PC3714II__.RAST.CDS.414 | -